Clusters of the STRING functional association network
Organism: Solanum tuberosum
Each line gives the genes, then the name.

M1ADV8_SOLTU, M1AKJ6_SOLTU, M1ASR2_SOLTU, M1BRW1_SOLTU, M1D5Q4_SOLTU -> Organ specific protein, and Positive regulation of protein depolymerization
M0ZKN2_SOLTU, M0ZN99_SOLTU, M0ZNS8_SOLTU, M0ZRU8_SOLTU, M0ZTM6_SOLTU, M0ZUE7_SOLTU, M0ZUE8_SOLTU, M0ZYS2_SOLTU, YABBY1, M1A1C3_SOLTU, M1A1C9_SOLTU, M1A3G8_SOLTU, M1ADI9_SOLTU, M1AEQ1_SOLTU, M1AFJ0_SOLTU, M1AHZ9_SOLTU, M1AQG2_SOLTU, M1AS85_SOLTU, M1AX37_SOLTU, M1AZP8_SOLTU, EIF4E, M1B534_SOLTU, M1B8V3_SOLTU, M1BDB1_SOLTU, EIF(iso)4E, M1BZY6_SOLTU, M1C0B2_SOLTU, M1C3I3_SOLTU, M1C6I4_SOLTU, M1CAE1_SOLTU, M1CCI5_SOLTU, M1CF88_SOLTU, M1CQM3_SOLTU, M1CT73_SOLTU, M1CUZ8_SOLTU, M1CUZ9_SOLTU, M1D2S8_SOLTU, M1D523_SOLTU, M1D553_SOLTU, M1DFM6_SOLTU, M1DMS6_SOLTU, M1E0H0_SOLTU -> Mixed, incl. ISG15 antiviral mechanism, and PABC (PABP) domain
SAD, M0ZP14_SOLTU, M0ZV34_SOLTU, M1A3I1_SOLTU, M1ABA1_SOLTU, M1ACD4_SOLTU, M1ACZ8_SOLTU, M1AFH3_SOLTU, M1AQY6_SOLTU, M1BAE4_SOLTU, M1BBV4_SOLTU, M1BKV5_SOLTU, M1BPV4_SOLTU, M1BW70_SOLTU, M1BWJ7_SOLTU, M1BYL1_SOLTU, M1C735_SOLTU, M1CH92_SOLTU, M1CHA9_SOLTU, M1CHD4_SOLTU, M1CQG0_SOLTU, M1CTE0_SOLTU, M1D167_SOLTU, M1D169_SOLTU, M1D5I7_SOLTU, M1D5I8_SOLTU, M1DS55_SOLTU, M1DX54_SOLTU -> Amino acid/polyamine transporter I, and Fatty acid desaturase
SAD, M0ZV34_SOLTU, M1A3I1_SOLTU, M1ABA1_SOLTU, M1ACD4_SOLTU, M1ACZ8_SOLTU, M1AQY6_SOLTU, M1BAE4_SOLTU, M1BKV5_SOLTU, M1BW70_SOLTU, M1BWJ7_SOLTU, M1BYL1_SOLTU, M1CH92_SOLTU, M1CHA9_SOLTU, M1CHD4_SOLTU, M1CQG0_SOLTU, M1D5I7_SOLTU, M1D5I8_SOLTU, M1DS55_SOLTU -> Amino acid/polyamine transporter I
M0ZV34_SOLTU, M1A3I1_SOLTU, M1ABA1_SOLTU, M1ACD4_SOLTU, M1ACZ8_SOLTU, M1AQY6_SOLTU, M1BKV5_SOLTU, M1CH92_SOLTU, M1CHA9_SOLTU, M1CHD4_SOLTU, M1CQG0_SOLTU, M1D5I7_SOLTU, M1D5I8_SOLTU -> Amino acid/polyamine transporter I
M0ZV34_SOLTU, M1ABA1_SOLTU, M1ACZ8_SOLTU, M1AQY6_SOLTU, M1CHA9_SOLTU, M1CHD4_SOLTU, M1CQG0_SOLTU, M1D5I7_SOLTU -> Amino acid/polyamine transporter I
SAD, M1BAE4_SOLTU, M1BW70_SOLTU, M1BWJ7_SOLTU, M1BYL1_SOLTU, M1DS55_SOLTU -> L-glutamate transmembrane transporter activity, and Fatty acid desaturase type 2, conserved site
M0ZKN2_SOLTU, M0ZN99_SOLTU, M0ZNS8_SOLTU, M0ZRU8_SOLTU, M0ZTM6_SOLTU, M0ZYS2_SOLTU, YABBY1, M1A1C3_SOLTU, M1A1C9_SOLTU, M1A3G8_SOLTU, M1ADI9_SOLTU, M1AEQ1_SOLTU, M1AFJ0_SOLTU, M1AHZ9_SOLTU, M1AQG2_SOLTU, M1AS85_SOLTU, M1AX37_SOLTU, M1AZP8_SOLTU, EIF4E, M1B534_SOLTU, M1B8V3_SOLTU, M1BDB1_SOLTU, EIF(iso)4E, M1BZY6_SOLTU, M1C0B2_SOLTU, M1C6I4_SOLTU, M1CAE1_SOLTU, M1CCI5_SOLTU, M1CF88_SOLTU, M1CQM3_SOLTU, M1CT73_SOLTU, M1CUZ8_SOLTU, M1CUZ9_SOLTU, M1D2S8_SOLTU, M1D523_SOLTU, M1D553_SOLTU, M1DFM6_SOLTU -> Mixed, incl. ISG15 antiviral mechanism, and PABC (PABP) domain
M0ZP14_SOLTU, M1AFH3_SOLTU, M1BPV4_SOLTU, M1C735_SOLTU, M1CTE0_SOLTU, M1DX54_SOLTU -> Mixed, incl. GATA transcription factor 26/27, and Kelch motif
M0ZLZ3_SOLTU, M0ZUI6_SOLTU, M1A5D1_SOLTU, M1B3U9_SOLTU, M1BBV3_SOLTU, M1BHA4_SOLTU, M1BYA0_SOLTU, M1BYD5_SOLTU, M1C557_SOLTU, M1DUY3_SOLTU -> Mixed, incl. Cysteine-rich and transmembrane domain-containing protein WIH1-like, and Megasporogenesis
M0ZUI6_SOLTU, M1A5D1_SOLTU, M1BBV3_SOLTU, M1BYA0_SOLTU, M1BYD5_SOLTU -> Cysteine-rich and transmembrane domain-containing protein WIH1-like, and Sporulation
M0ZKN2_SOLTU, M0ZN99_SOLTU, M0ZNS8_SOLTU, M0ZRU8_SOLTU, M0ZTM6_SOLTU, M0ZYS2_SOLTU, YABBY1, M1A1C3_SOLTU, M1A1C9_SOLTU, M1A3G8_SOLTU, M1ADI9_SOLTU, M1AEQ1_SOLTU, M1AFJ0_SOLTU, M1AHZ9_SOLTU, M1AS85_SOLTU, M1AX37_SOLTU, M1AZP8_SOLTU, EIF4E, M1B8V3_SOLTU, M1BDB1_SOLTU, EIF(iso)4E, M1C6I4_SOLTU, M1CAE1_SOLTU, M1CCI5_SOLTU, M1CF88_SOLTU, M1CUZ8_SOLTU, M1CUZ9_SOLTU, M1D2S8_SOLTU, M1D523_SOLTU, M1DFM6_SOLTU -> Mixed, incl. ISG15 antiviral mechanism, and PABC (PABP) domain
M0ZPK2_SOLTU, M0ZPK3_SOLTU, M1AHL3_SOLTU, Pcs1, M1AUH5_SOLTU, M1AUK5_SOLTU, M1BVN3_SOLTU, M1D5S1_SOLTU -> Mixed, incl. Phytochelatin synthase, and Phosphoenolpyruvate carboxykinase
M0ZIA4_SOLTU, M0ZK91_SOLTU, M0ZQ01_SOLTU, M0ZRQ6_SOLTU, M0ZUU9_SOLTU, M0ZZ32_SOLTU, M1A165_SOLTU, M1A1F1_SOLTU, M1AEN9_SOLTU, M1AMG2_SOLTU, M1APN0_SOLTU, M1ARH0_SOLTU, M1AVK5_SOLTU, M1B2R0_SOLTU, M1BC86_SOLTU, M1BDW9_SOLTU, M1BFN8_SOLTU, M1BQ65_SOLTU, M1BXW7_SOLTU, M1CEG2_SOLTU, M1CJQ8_SOLTU, M1CL11_SOLTU, M1CMY3_SOLTU, M1CNM2_SOLTU, M1CQR8_SOLTU, M1D666_SOLTU -> Mostly uncharacterized, incl. Polyketide cyclase/dehydrase, and E3 ubiquitin-protein ligase PUB22/23/24-like
M0ZQ01_SOLTU, M0ZRQ6_SOLTU, M0ZUU9_SOLTU, M1A165_SOLTU, M1AMG2_SOLTU, M1ARH0_SOLTU, M1B2R0_SOLTU, M1BFN8_SOLTU, M1BXW7_SOLTU, M1CJQ8_SOLTU, M1CL11_SOLTU, M1CQR8_SOLTU, M1D666_SOLTU -> Mixed, incl. Polyketide cyclase/dehydrase, and LEAF RUST 10 DISEASE-RESISTANCE LOCUS RECEPTOR-LIKE PROTEIN KINASE-like 1.1/1.2/1.3/1.4/1.5
M0ZQ01_SOLTU, M0ZUU9_SOLTU, M1A165_SOLTU, M1AMG2_SOLTU, M1D666_SOLTU -> LEAF RUST 10 DISEASE-RESISTANCE LOCUS RECEPTOR-LIKE PROTEIN KINASE-like 1.1/1.2/1.3/1.4/1.5, and Zinc/iron permease
M0ZKN2_SOLTU, M0ZN99_SOLTU, M0ZNS8_SOLTU, M0ZRU8_SOLTU, M0ZTM6_SOLTU, M1A1C9_SOLTU, M1A3G8_SOLTU, M1ADI9_SOLTU, M1AFJ0_SOLTU, M1AHZ9_SOLTU, M1AS85_SOLTU, M1AZP8_SOLTU, EIF4E, M1B8V3_SOLTU, M1BDB1_SOLTU, EIF(iso)4E, M1C6I4_SOLTU, M1CCI5_SOLTU, M1CF88_SOLTU, M1CUZ8_SOLTU, M1CUZ9_SOLTU, M1D2S8_SOLTU, M1D523_SOLTU, M1DFM6_SOLTU -> Mixed, incl. ISG15 antiviral mechanism, and PABC (PABP) domain
M1ARH0_SOLTU, M1B2R0_SOLTU, M1CJQ8_SOLTU, M1CL11_SOLTU, M1CQR8_SOLTU -> Polyketide cyclase/dehydrase, and MYB-like transcription factor EOBI/EOBII-like, plant
M0ZIA4_SOLTU, M0ZK91_SOLTU, M0ZZ32_SOLTU, M1A1F1_SOLTU, M1AEN9_SOLTU, M1APN0_SOLTU, M1BC86_SOLTU, M1BDW9_SOLTU, M1BQ65_SOLTU, M1CEG2_SOLTU, M1CMY3_SOLTU, M1CNM2_SOLTU -> Mostly uncharacterized, incl. CLASP N terminal, and Armadillo/beta-catenin-like repeat
M0ZK91_SOLTU, M1AEN9_SOLTU, M1APN0_SOLTU, M1BC86_SOLTU, M1BDW9_SOLTU, M1BQ65_SOLTU -> Mixed, incl. Armadillo/beta-catenin-like repeat, and Protein BREVIS RADIX-like
M0ZKN2_SOLTU, M0ZN99_SOLTU, M0ZNS8_SOLTU, M0ZTM6_SOLTU, M1ADI9_SOLTU, M1AFJ0_SOLTU, M1AHZ9_SOLTU, M1AS85_SOLTU, M1AZP8_SOLTU, EIF4E, M1BDB1_SOLTU, EIF(iso)4E, M1C6I4_SOLTU, M1CCI5_SOLTU, M1CF88_SOLTU, M1CUZ8_SOLTU, M1CUZ9_SOLTU, M1D523_SOLTU -> Eukaryotic translation initiation factor 4F complex, and PABC (PABP) domain
M0ZIA4_SOLTU, M0ZZ32_SOLTU, M1A1F1_SOLTU, M1CEG2_SOLTU, M1CMY3_SOLTU, M1CNM2_SOLTU -> Mixed, incl. CLASP N terminal, and E3 ubiquitin-protein ligase PUB22/23/24-like
M0ZN99_SOLTU, M0ZNS8_SOLTU, M1ADI9_SOLTU, M1AFJ0_SOLTU, M1AHZ9_SOLTU, M1AS85_SOLTU, EIF4E, EIF(iso)4E, M1C6I4_SOLTU, M1CCI5_SOLTU, M1CF88_SOLTU, M1CUZ8_SOLTU, M1CUZ9_SOLTU -> Eukaryotic translation initiation factor 4F complex, and PABC (PABP) domain
M0ZN99_SOLTU, M0ZNS8_SOLTU, M1ADI9_SOLTU, EIF4E, EIF(iso)4E, M1C6I4_SOLTU, M1CCI5_SOLTU -> Eukaryotic translation initiation factor 4F complex
M0ZJ13_SOLTU, M0ZQM1_SOLTU, M0ZV88_SOLTU, M1A6Y6_SOLTU, M1AF60_SOLTU, M1AG02_SOLTU, M1ALL9_SOLTU, M1AQZ7_SOLTU, M1AR39_SOLTU, M1ASZ1_SOLTU, M1ATG1_SOLTU, M1AZI7_SOLTU, M1B4I4_SOLTU, M1BCP4_SOLTU, M1BD63_SOLTU, M1BDT9_SOLTU, M1BF09_SOLTU, M1BKH4_SOLTU, M1BPK9_SOLTU, M1BRE0_SOLTU, M1BVT9_SOLTU, M1BY64_SOLTU, M1C4Y2_SOLTU, M1C523_SOLTU, M1CDS3_SOLTU, M1CEH0_SOLTU, M1CEV3_SOLTU, M1CID7_SOLTU, M1CKJ5_SOLTU, M1CN58_SOLTU, M1CP41_SOLTU, M1CXN8_SOLTU, M1D947_SOLTU, M1DGG5_SOLTU, M1DKF2_SOLTU, M1DM29_SOLTU, M1DQQ5_SOLTU, M1DRH1_SOLTU, M1DRM8_SOLTU, M1DRN3_SOLTU -> ESR-mediated signaling, and Arachidonic acid metabolism
M0ZQM1_SOLTU, M1A6Y6_SOLTU, M1AG02_SOLTU, M1ALL9_SOLTU, M1AR39_SOLTU, M1ATG1_SOLTU, M1B4I4_SOLTU, M1BCP4_SOLTU, M1BF09_SOLTU, M1BRE0_SOLTU, M1BVT9_SOLTU, M1BY64_SOLTU, M1CDS3_SOLTU, M1CEH0_SOLTU, M1CKJ5_SOLTU, M1CN58_SOLTU, M1D947_SOLTU, M1DRH1_SOLTU, M1DRM8_SOLTU, M1DRN3_SOLTU -> Arachidonic acid metabolism, and ESR-mediated signaling
M0ZQM1_SOLTU, M1A6Y6_SOLTU, M1AG02_SOLTU, M1ALL9_SOLTU, M1AR39_SOLTU, M1B4I4_SOLTU, M1BCP4_SOLTU, M1BF09_SOLTU, M1BRE0_SOLTU, M1BY64_SOLTU, M1CDS3_SOLTU, M1CEH0_SOLTU, M1D947_SOLTU, M1DRH1_SOLTU, M1DRM8_SOLTU -> Arachidonic acid metabolism, and ESR-mediated signaling
M0ZQM1_SOLTU, M1AG02_SOLTU, M1ALL9_SOLTU, M1AR39_SOLTU, M1B4I4_SOLTU, M1BCP4_SOLTU, M1BF09_SOLTU, M1BRE0_SOLTU, M1CEH0_SOLTU, M1DRM8_SOLTU -> Arachidonic acid metabolism, and Zinc finger, PMZ-type
M1AG02_SOLTU, M1ALL9_SOLTU, M1B4I4_SOLTU, M1BF09_SOLTU, M1CEH0_SOLTU -> Arachidonic acid metabolism
M0ZJ13_SOLTU, M0ZV88_SOLTU, M1AF60_SOLTU, M1AQZ7_SOLTU, M1ASZ1_SOLTU, M1AZI7_SOLTU, M1BDT9_SOLTU, M1BKH4_SOLTU, M1BPK9_SOLTU, M1C4Y2_SOLTU, M1C523_SOLTU, M1CEV3_SOLTU, M1CID7_SOLTU, M1CP41_SOLTU, M1CXN8_SOLTU, M1DGG5_SOLTU -> Mixed, incl. Plant mobile domain, and Gamma-glutamylaminecyclotransferase
M1ASZ1_SOLTU, M1BKH4_SOLTU, M1CEV3_SOLTU, M1CP41_SOLTU, M1CXN8_SOLTU -> Plant mobile domain, and Pollen receptor-like kinase 1-6/SFR4-like
M1AF60_SOLTU, M1AZI7_SOLTU, M1BDT9_SOLTU, M1BPK9_SOLTU, M1C523_SOLTU, M1DGG5_SOLTU -> Mixed, incl. Regulation of chromatin assembly, and Helicase conserved C-terminal domain
M0ZHF0_SOLTU, M0ZJC3_SOLTU, M1A4D2_SOLTU, M1A5F7_SOLTU, M1ACE5_SOLTU, M1AKJ5_SOLTU, M1B5M3_SOLTU, M1BBQ7_SOLTU, M1BCV1_SOLTU, M1BEU7_SOLTU, M1BPA1_SOLTU, M1BQE8_SOLTU, M1BRW3_SOLTU, M1C3X1_SOLTU, M1C5A5_SOLTU, M1CQ43_SOLTU, M1CRN9_SOLTU, M1CZF8_SOLTU, M1D3H4_SOLTU, M1D5P4_SOLTU, M1DE22_SOLTU, M1DIG1_SOLTU, M1DM70_SOLTU, M1DTE8_SOLTU, M1DUP8_SOLTU, M1DVH5_SOLTU, M1DXB1_SOLTU, M1DYJ9_SOLTU -> Ovate protein family, C-terminal, and Regulation of monopolar cell growth
M0ZHF0_SOLTU, M1A4D2_SOLTU, M1A5F7_SOLTU, M1ACE5_SOLTU, M1BCV1_SOLTU, M1BEU7_SOLTU, M1BQE8_SOLTU, M1C3X1_SOLTU, M1C5A5_SOLTU, M1CQ43_SOLTU, M1CRN9_SOLTU, M1CZF8_SOLTU, M1DE22_SOLTU, M1DM70_SOLTU, M1DTE8_SOLTU, M1DVH5_SOLTU, M1DXB1_SOLTU, M1DYJ9_SOLTU -> Ovate protein family, C-terminal
M0ZHF0_SOLTU, M1A4D2_SOLTU, M1A5F7_SOLTU, M1ACE5_SOLTU, M1BEU7_SOLTU, M1C3X1_SOLTU, M1C5A5_SOLTU, M1CRN9_SOLTU, M1CZF8_SOLTU, M1DE22_SOLTU, M1DVH5_SOLTU, M1DXB1_SOLTU, M1DYJ9_SOLTU -> Ovate protein family, C-terminal
M0ZHF0_SOLTU, M1A4D2_SOLTU, M1CRN9_SOLTU, M1DVH5_SOLTU, M1DXB1_SOLTU, M1DYJ9_SOLTU -> Ovate protein family, C-terminal
M0ZJC3_SOLTU, M1AKJ5_SOLTU, M1BBQ7_SOLTU, M1BPA1_SOLTU, M1D3H4_SOLTU, M1D5P4_SOLTU -> Mixed, incl. Temperature compensation of the circadian clock, and Organ specific protein
M0ZNF6_SOLTU, M1A6H6_SOLTU, M1AJZ2_SOLTU, M1ALB9_SOLTU, M1AMS9_SOLTU, M1B271_SOLTU, M1B6G7_SOLTU, M1BB65_SOLTU, M1BJC2_SOLTU, M1BLE5_SOLTU, M1BNX9_SOLTU, M1BP33_SOLTU, M1BP39_SOLTU, M1C134_SOLTU, M1CIY2_SOLTU, M1D481_SOLTU, M1D6Y6_SOLTU -> Mostly uncharacterized, incl. Response to flooding, and Polygalacturonase QRT3-like
M0ZNF6_SOLTU, M1AJZ2_SOLTU, M1ALB9_SOLTU, M1B271_SOLTU, M1BB65_SOLTU, M1BLE5_SOLTU, M1BNX9_SOLTU, M1BP33_SOLTU, M1BP39_SOLTU, M1CIY2_SOLTU, M1D6Y6_SOLTU -> Mostly uncharacterized, incl. Polygalacturonase QRT3-like, and Domain of unknown function DUF2470
M1AJZ2_SOLTU, M1ALB9_SOLTU, M1BP33_SOLTU, M1BP39_SOLTU, M1D6Y6_SOLTU -> Mixed, incl. Polygalacturonase QRT3-like, and Domain of unknown function DUF2470
